Transport in Erythrobacter gangjinensis CGMCC1 15024
Subsystem of EMBL GEMs Erythrobacter gangjinensis CGMCC1 15024, a genome-scale metabolic model of Erythrobacter gangjinensis CGMCC1 15024. It holds 43 reactions and 18 genes.
The model file names no subsystems; reactions are grouped by the subsystem or pathway that their identifiers have in BiGG, VMH, KEGG or MetaCyc, so a group may be only a fragment of its pathway.

reaction | equation | compartment | EC | gene rule | PMID
Adenosine transport in via proton symport | Adenosine [extracellular space] + H+ [extracellular space] → Adenosine [cytosol] + H+ [cytosol] | several | - | WP_047006188.1 | -
L-arabinose transport via proton symport | L-Arabinose [extracellular space] + H+ [extracellular space] ⇌ L-Arabinose [cytosol] + H+ [cytosol] | several | - | WP_047006194.1 or WP_082115730.1 | -
Beta Alanine transport in via proton symport | Beta-Alanine [extracellular space] + H+ [extracellular space] → Beta-Alanine [cytosol] + H+ [cytosol] | several | - | - | -
Cadminum transport out via antiport | Cadmium [cytosol] + H+ [extracellular space] + Potassium [extracellular space] → H+ [cytosol] + Potassium [cytosol] + Cadmium [extracellular space] | several | - | WP_047006389.1 | -
Choline sulfate transport in via ABC system | ATP [cytosol] + H2O [cytosol] + Choline sulfate [extracellular space] → ADP [cytosol] + H+ [cytosol] + Phosphate [cytosol] + Choline sulfate [cytosol] | several | - | - | -
Citrate transport in via Ni complex | Citrate [extracellular space] + H+ [extracellular space] + Nickel [extracellular space] → Citrate [cytosol] + H+ [cytosol] + Nickel [cytosol] | several | - | - | -
Cobalt (Co+2) transport via diffusion (extracellular to cytoplasm) | Co2+ [cytosol] ⇌ Co2+ [extracellular space] | several | - | - | -
L cystine transport via ABC system | ATP [cytosol] + H2O [cytosol] + L-Cystathionine [extracellular space] → ADP [cytosol] + L-Cystathionine [cytosol] + H+ [cytosol] + Phosphate [cytosol] | several | - | - | -
Cytidine transport in via proton symport | Cytidine [extracellular space] + H+ [extracellular space] → Cytidine [cytosol] + H+ [cytosol] | several | - | WP_047006188.1 | -
Diacetyl transport out via proton antiport | H+ [extracellular space] + Diacetyl [cytosol] → H+ [cytosol] + Diacetyl [extracellular space] | several | - | - | -
D-alanine transport via proton symport | D-Alanine [extracellular space] + H+ [extracellular space] ⇌ D-Alanine [cytosol] + H+ [cytosol] | several | - | WP_047007159.1 | -
Dextrin transport in via proton symport | H+ [extracellular space] + Dextrin [extracellular space] → H+ [cytosol] + Dextrin [cytosol] | several | - | - | -
D-serine transport via proton symport | H+ [extracellular space] + D-Serine [extracellular space] ⇌ H+ [cytosol] + D-Serine [cytosol] | several | - | WP_047007159.1 | -
D-fructose transport via PEP:Pyr PTS | Phosphoenolpyruvate [cytosol] + D-Fructose [extracellular space] → D-Fructose 1-phosphate [cytosol] + Pyruvate [cytosol] | several | - | WP_047006914.1 | -
Galactarate transport in via proton symport | H+ [extracellular space] + D Galactarate [extracellular space] → H+ [cytosol] + D Galactarate [cytosol] | several | - | WP_047007073.1 | -
D galactose transport in via proton symport | D-Galactose [extracellular space] + H+ [extracellular space] → D-Galactose [cytosol] + H+ [cytosol] | several | - | WP_047007648.1 or WP_082115730.1 | -
D-gluconate transport via proton symport, reversible | D-Gluconate [extracellular space] + H+ [extracellular space] ⇌ D-Gluconate [cytosol] + H+ [cytosol] | several | - | WP_047006661.1 | -
L glutamate transport via proton symport  reversible | L-Glutamate [extracellular space] + H+ [extracellular space] ⇌ L-Glutamate [cytosol] + H+ [cytosol] | several | - | WP_047007859.1 | -
Na+/glutamate symport | L-Glutamate [extracellular space] + Sodium [extracellular space] → L-Glutamate [cytosol] + Sodium [cytosol] | several | - | WP_047007859.1 | -
Glycine betaine transport via proton symport, reversible | Glycine betaine [extracellular space] + H+ [extracellular space] ⇌ Glycine betaine [cytosol] + H+ [cytosol] | several | - | - | -
Hexadecanoate transport via proton symport | H+ [periplasm] + Hexadecanoate (n-C16:0) [periplasm] → H+ [cytosol] + Hexadecanoate (n-C16:0) [cytosol] | several | - | WP_047007235.1 | -
Ydroxyphenylacetate transport in via proton symporter | H+ [extracellular space] + 4-Hydroxyphenylacetate [extracellular space] ⇌ H+ [cytosol] + 4-Hydroxyphenylacetate [cytosol] | several | - | WP_047007073.1 | -
D malate transport in via proton symport | H+ [extracellular space] + D-Malate [extracellular space] → H+ [cytosol] + D-Malate [cytosol] | several | - | - | -
MALTHPabc | ATP [cytosol] + H2O [cytosol] + Maltoheptaose [extracellular space] → ADP [cytosol] + H+ [cytosol] + Maltoheptaose [cytosol] + Phosphate [cytosol] | several | - | - | -
MAN1P transport inout via proton symport | H+ [extracellular space] + D-Mannose 1-phosphate [extracellular space] ⇌ H+ [cytosol] + D-Mannose 1-phosphate [cytosol] | several | - | - | -
Magnesium transport in/out via permease (no H+) | Magnesium [extracellular space] → Magnesium [cytosol] | several | - | WP_047005355.1 or WP_047007923.1 | -
Manganese transport in via proton symport | H+ [extracellular space] + Mn2+ [extracellular space] → H+ [cytosol] + Mn2+ [cytosol] | several | - | - | -
Sodium proton antiporter (H:NA is 2) | Sodium [cytosol] + 2 H+ [extracellular space] → 2 H+ [cytosol] + Sodium [extracellular space] | several | - | WP_047006687.1 | -
Ammonia ireversible transport (periplasm) | H+ [periplasm] + Ammonium [periplasm] → H+ [cytosol] + Ammonium [cytosol] | several | - | WP_052766060.1 | -
O-antigen unit (O5) translocase | H+ [periplasm] + Undecaprenyl diphosphate galactose-rhamnose-mannose-abequose-acetyl [cytosol] → H+ [cytosol] + Undecaprenyl diphosphate galactose-rhamnose-mannose-abequose-acetyl [periplasm] | several | - | - | -
O-antigen unit (O5) translocase | Undecaprenyl diphosphate galactose-rhamnose-mannose-abequose-acetyl [periplasm] → Undecaprenyl diphosphate galactose-rhamnose-mannose-abequose-acetyl [extracellular space] | several | - | - | -
Octadecanoate transport via proton symport | H+ [periplasm] + Octadecanoate (n-C18:0) [periplasm] → H+ [cytosol] + Octadecanoate (n-C18:0) [cytosol] | several | - | - | -
Octadecenoate transport via proton symport | H+ [periplasm] + Octadecenoate (n-C18:1) [periplasm] → H+ [cytosol] + Octadecenoate (n-C18:1) [cytosol] | several | - | - | -
Ornithine transport in via proton symport | H+ [extracellular space] + L Ornithine [extracellular space] → H+ [cytosol] + L Ornithine [cytosol] | several | - | WP_047006138.1 | -
PACt2r | H+ [extracellular space] + Phenylacetic acid [extracellular space] ⇌ H+ [cytosol] + Phenylacetic acid [cytosol] | several | - | - | -
Phosphate transport via ABC system | ATP [cytosol] + H2O [cytosol] + Phosphate [extracellular space] → ADP [cytosol] + H+ [cytosol] + 2 Phosphate [cytosol] | several | 3.6.3.27 | WP_047006469.1 | -
Sulfate transport in via proton symport | H+ [extracellular space] + Sulfate [extracellular space] → H+ [cytosol] + Sulfate [cytosol] | several | - | WP_047007662.1 | -
Sulfur diffusion | Sulfur [extracellular space] ⇌ Sulfur [cytosol] | several | - | none (spontaneous) | -
Tartrate/succinate antiporter | Succinate [cytosol] + L-tartrate [extracellular space] ⇌ L-tartrate [cytosol] + Succinate [extracellular space] | several | - | - | -
Thymidine transport in via proton symport | H+ [extracellular space] + Thymidine [extracellular space] → H+ [cytosol] + Thymidine [cytosol] | several | - | WP_047006188.1 | -
Tetradecanoate transport via proton symport | H+ [periplasm] + Tetradecanoate (n-C14:0) [periplasm] → H+ [cytosol] + Tetradecanoate (n-C14:0) [cytosol] | several | - | - | -
Citrate transport in via Zn complex | Citrate [extracellular space] + H+ [extracellular space] + Zinc [extracellular space] → Citrate [cytosol] + H+ [cytosol] + Zinc [cytosol] | several | - | - | -
Zinc transport out via antiport | Zinc [cytosol] + H+ [extracellular space] + Potassium [extracellular space] → H+ [cytosol] + Potassium [cytosol] + Zinc [extracellular space] | several | - | WP_047006389.1 | -

Genes: WP_047006188.1, WP_047006194.1, WP_082115730.1, WP_047006389.1, WP_047007159.1, WP_047006914.1, WP_047007073.1, WP_047007648.1, WP_047006661.1, WP_047007859.1, WP_047007235.1, WP_047005355.1, WP_047007923.1, WP_047006687.1, WP_052766060.1, WP_047006138.1, WP_047006469.1, WP_047007662.1